Protein homeostasis > ubiquitin-proteasome system > N-degron pathways > Ac/N-degron pathway > Doa10 E3 ubiquitin ligase complex > E2 ubiquitin-conjugating component Ubc33/34
Vaccinium macrocarpon, MapMan bin assignment (PLAZA 5.0)

Identifier: 19.2.1.1.1.3
Parent bin: Protein homeostasis > ubiquitin-proteasome system > N-degron pathways > Ac/N-degron pathway > Doa10 E3 ubiquitin ligase complex

Genes assigned to this bin (3):
- vmacro22013
- vmacro18718
- vmacro18772
